Tyrosine metabolism in Collinsella massiliensis An5
Subsystem of AGORA2 Collinsella massiliensis An5, a genome-scale metabolic model of Collinsella massiliensis An5, version 2.01. It holds 3 reactions and 8 genes.

- L-Arogenate + NAD+ ⇌ CO2 + NADH + L-tyrosine in the cytosol. Arogenate dehydrogenase (NAD+) (EC 1.3.1.43), encoded by B5G02_RS04040.
- L-Arogenate + NADP+ ⇌ CO2 + NADPH + L-tyrosine in the cytosol. Arogenate dehydrogenase (NADP+) (EC 1.3.1.78), encoded by B5G02_RS04040.
- 2-Oxoglutarate + L-tyrosine ⇌ 3-(4-hydroxyphenyl)pyruvate + L-glutamate in the cytosol. Tyrosine Transaminase (EC 2.6.1.1, 2.6.1.5, 2.6.1.57, 2.6.1.9), encoded by (B5G02_RS07720 or B5G02_RS04975 or B5G02_RS01325 or B5G02_RS09155 or B5G02_RS05095 or B5G02_RS02380) or B5G02_RS01325 or (B5G02_RS08925 and unknown gene).